Pyrroloquinoline quinone biosynthesis in Pseudonocardia benzenivorans CB1190

Class: Cofactor biosynthesis. Proteins placed by automatic annotation (unreviewed entries).

Member: pyrroloquinoline-quinone synthase (EC 1.3.3.11). Genes: pqqC (Psed_0738, F4CM86)
  6-(2-amino-2-carboxyethyl)-7,8-dioxo-1,2,3,4,7,8-hexahydroquinoline-2,4-dicarboxylate + 3 O2 = pyrroloquinoline quinone + 2 H2O2 + 2 H2O + H(+) [RHEA:10692]
Member: PqqA peptide cyclase (EC 1.21.98.4). Genes: pqqE (Psed_0740, F4CM88)
  [PQQ precursor protein] + S-adenosyl-L-methionine = E-Y cross-linked-[PQQ precursor protein] + 5'-deoxyadenosine + L-methionine + H(+) [RHEA:56836]
Other members. Genes: Psed_0736 (F4CM84), pqqB (Psed_0737, F4CM85), Psed_0739 (F4CM87)
